Pathway: Biosynthesis of unsaturated fatty acids - Corynebacterium kalinowskii
KEGG pathway ckw01040
Organism: Corynebacterium kalinowskii (Prokaryotes > Bacteria > Actinomycetota > Corynebacterium)
Genes are placed on KEGG's reference pathway by orthology. The organism may not use every step.
Class: Metabolism > Lipid metabolism

Reactions
Palmitoyl-CoA => Hexadecanoic acid. Palmitoyl-CoA + H2O <=> CoA + Hexadecanoic acid (R01274, EC 3.1.2.20). Catalysed by acyl-CoA thioesterase II: tesB (CKALI_06395).
Links Stearoyl-CoA and Oleoyl-CoA. Stearoyl-CoA + NADPH + H+ + Oxygen <=> Oleoyl-CoA + NADP+ + 2 H2O (R12048, EC 1.14.19.-). Catalysed by NADPH-dependent stearoyl-CoA 9-desaturase: desA3 (CKALI_09110).
